One subsystem of AGORA2 Coprococcus eutactus ERR1204040, a genome-scale metabolic model of Coprococcus eutactus ERR1204040, version 2.01: 24 reactions and 16 genes.

- (R)-2,3-Dihydroxy-3-methylpentanoate + Nicotinamide adenine dinucleotide phosphate <-> (R)-3-Hydroxy-3-methyl-2-oxopentanoate + proton + Nicotinamide adenine dinucleotide phosphate - reduced in the cytosol. (R)-2,3-Dihydroxy-3-methylpentanoate:NADP+ oxidoreductase (EC 1.1.1.86), encoded by ERR1204040.contigs.RAST.CDS.2524.
- (S)-2-Aceto-2-hydroxybutanoate <-> (R)-3-Hydroxy-3-methyl-2-oxopentanoate in the cytosol. (S)-2-Aceto-2-hydroxybutanoate isomerase (EC 1.1.1.86, 5.4.99.3), encoded by ERR1204040.contigs.RAST.CDS.2524.
- 2 isobutyryl-CoA(4-) + O2 -> 2 2-Methylprop-2-enoyl-CoA + 2 Water in the cytosol. acyl-CoA dehydrogenase (Isobutiryl-CoA) (EC 1.3.8.1), encoded by ERR1204040.contigs.RAST.CDS.2589.
- (R)-2,3-Dihydroxy-3-methylbutanoate -> 3-methyl-2-oxobutanoate + Water in the cytosol. dihydroxy-acid dehydratase (2,3-dihydroxy-3-methylbutanoate) (EC 4.2.1.9), encoded by ERR1204040.contigs.RAST.CDS.1060.
- 3-Carboxy-3-hydroxy-4-methylpentanoate + Coenzyme A + proton <-> 3-methyl-2-oxobutanoate + Acetyl-CoA + Water in the cytosol. 3-methyl-2-oxobutanoate synthase (EC 2.3.3.13, 4.1.3.12), encoded by ERR1204040.contigs.RAST.CDS.344.
- 2-Oxoglutarate + L-valine <-> 3-methyl-2-oxobutanoate + L-glutamate in the cytosol. Valine Transaminase (EC 2.6.1.42, 2.6.1.6), encoded by ERR1204040.contigs.RAST.CDS.306.
- 2-Oxoglutarate + L-isoleucine <-> 3-methyl-2-oxopentanoate + L-glutamate in the cytosol. Isoleucine Transaminase (EC 2.6.1.42), encoded by ERR1204040.contigs.RAST.CDS.306.
- 3-methyl-2-oxopentanoate + Coenzyme A + Nicotinamide adenine dinucleotide -> 2-methylbutanoyl-CoA(4-) + Carbon dioxide + Nicotinamide adenine dinucleotide - reduced in the cytosol. 2-oxoisovalerate dehydrogenase (acylating; 3-methyl-2-oxopentanoate) (EC 1.2.1.25), no gene assigned.
- 2 2-methylbutanoyl-CoA(4-) + O2 -> 2 2-methylcrotonoyl-CoA(4-) + 2 Water in the cytosol. (S)-2-methylbutanoyl-CoA:oxygen 2,3-oxidoreductase (EC 1.3.8.1), encoded by ERR1204040.contigs.RAST.CDS.2589.
- 2-Oxoglutarate + L-leucine <-> 4-methyl-2-oxopentanoate + L-glutamate in the cytosol. Leucine Transaminase (EC 2.6.1.42, 2.6.1.6, 2.6.1.67), encoded by ERR1204040.contigs.RAST.CDS.306.
- 4-methyl-2-oxopentanoate + Coenzyme A + Nicotinamide adenine dinucleotide <-> Carbon dioxide + Isovaleryl-CoA + Nicotinamide adenine dinucleotide - reduced in the cytosol. 2-oxoisovalerate dehydrogenase (acylating; 4-methyl-2-oxopentaoate) (EC 1.2.1.25), no gene assigned.
- (R)-2,3-Dihydroxy-3-methylpentanoate -> 3-methyl-2-oxopentanoate + Water in the cytosol. Dihydroxy-acid dehydratase (2,3-dihydroxy-3-methylpentanoate) (EC 4.2.1.9), encoded by ERR1204040.contigs.RAST.CDS.1060.
- 3-hydroxy-2-methylpropanoate + Nicotinamide adenine dinucleotide -> 2-methyl-3-oxopropanoate + proton + Nicotinamide adenine dinucleotide - reduced in the cytosol. 3 hydroxyisobutyrate dehydrogenase (EC 1.1.1.31), encoded by ERR1204040.contigs.RAST.CDS.2590.
- 3-Carboxy-2-hydroxy-4-methylpentanoate + Nicotinamide adenine dinucleotide <-> 3-Carboxy-4-methyl-2-oxopentanoate + proton + Nicotinamide adenine dinucleotide - reduced in the cytosol. 3-isopropylmalate dehydrogenase (EC 1.1.1.85), encoded by ERR1204040.contigs.RAST.CDS.1059.
- 3-Carboxy-2-hydroxy-4-methylpentanoate <-> 2-Isopropylmaleate + Water in the cytosol. 3-isopropylmalate dehydratase (EC 4.2.1.33), encoded by ERR1204040.contigs.RAST.CDS.1058 or ERR1204040.contigs.RAST.CDS.1057 or (ERR1204040.contigs.RAST.CDS.1057 and ERR1204040.contigs.RAST.CDS.1058).
- 2-Isopropylmaleate + Water <-> 3-Carboxy-3-hydroxy-4-methylpentanoate in the cytosol. 2-isopropylmalate hydratase (EC 4.2.1.33), encoded by ERR1204040.contigs.RAST.CDS.1058 or ERR1204040.contigs.RAST.CDS.1057 or (ERR1204040.contigs.RAST.CDS.1057 and ERR1204040.contigs.RAST.CDS.1058).
- (R)-2,3-Dihydroxy-3-methylbutanoate + Nicotinamide adenine dinucleotide phosphate <-> (S)-2-Acetolactate + proton + Nicotinamide adenine dinucleotide phosphate - reduced in the cytosol. ketol-acid reductoisomerase (2,3-dihydroxy-3-methylbutanoate) (EC 1.1.1.86), encoded by ERR1204040.contigs.RAST.CDS.2524.
- (S)-2-Acetolactate + Thiamine diphosphate <-> Hydroxy ethyl Thiamin diphosphate + Pyruvate in the cytosol. 2-Acetolactate pyruvate-lyase (carboxylating) (EC 2.2.1.6), encoded by (ERR1204040.contigs.RAST.CDS.2536 or ERR1204040.contigs.RAST.CDS.2525) and (ERR1204040.contigs.RAST.CDS.2537 or ERR1204040.contigs.RAST.CDS.1061).
- 2-Oxobutanoate + Hydroxy ethyl Thiamin diphosphate <-> (S)-2-Aceto-2-hydroxybutanoate + Thiamine diphosphate in the cytosol. (S)-2-Aceto-2-hydroxybutanoate pyruvate-lyase (carboxylating) (EC 2.2.1.6), encoded by (ERR1204040.contigs.RAST.CDS.2536 or ERR1204040.contigs.RAST.CDS.2525) and (ERR1204040.contigs.RAST.CDS.1061 or ERR1204040.contigs.RAST.CDS.2537).
- proton + Pyruvate + Thiamine diphosphate -> Carbon dioxide + Hydroxy ethyl Thiamin diphosphate in the cytosol. pyruvatethiamin diphosphate acetaldehydetransferase (EC 2.2.1.6), encoded by (ERR1204040.contigs.RAST.CDS.2525 or ERR1204040.contigs.RAST.CDS.2536) and (ERR1204040.contigs.RAST.CDS.1061 or ERR1204040.contigs.RAST.CDS.2537).
- (S)-2-Acetolactate <-> 2-Oxo-3-hydroxyisovalerate in the cytosol. (S)-2-Acetolactate isomerase (EC 5.4.99.3, 1.1.1.86), encoded by ERR1204040.contigs.RAST.CDS.2524.
- (R)-2,3-Dihydroxy-3-methylbutanoate + Nicotinamide adenine dinucleotide phosphate <-> 2-Oxo-3-hydroxyisovalerate + proton + Nicotinamide adenine dinucleotide phosphate - reduced in the cytosol. ketol-acid reductoisomerase (2,3-dihydroxy-3-methylbutanoate) (EC 1.1.1.86), encoded by ERR1204040.contigs.RAST.CDS.2524.
- 2-methylacetoacetyl-CoA(4-) + Coenzyme A -> Acetyl-CoA + Propanoyl-CoA in the cytosol. 2-Methylacetyl-CoA thiolase (EC 2.3.1.16), encoded by ERR1204040.contigs.RAST.CDS.2592.
- proton + (S)-methylmalonyl-CoA(5-) -> Carbon dioxide + Propanoyl-CoA in the cytosol. Methylmalonyl Coenzyme A Decarboxylase (EC 4.1.1.9), encoded by ERR1204040.contigs.RAST.CDS.362 or ERR1204040.contigs.RAST.CDS.363.

Subsystem: Valine, leucine, and isoleucine metabolism